A KEGG organism pathway
Organism: Chania multitudinisentens (Prokaryotes > Bacteria > Enterobacteria > Chania)
Projected from a reference pathway through KEGG orthologs, so not all of it need apply to this organism.

Reaction sequence 1:
1) Acetyl-CoA + Oxaloacetate <=> Citrate. Citrate + CoA <=> Acetyl-CoA + H2O + Oxaloacetate (R00351, EC 2.3.3.1). Catalysed by citrate synthase: gltA (Z042_19910).
2) Citrate <=> cis-Aconitate. Citrate <=> cis-Aconitate + H2O (R01325, EC 4.2.1.3). Catalysed by aconitate hydratase: Z042_00225; aconitate hydratase 2 / 2-methylisocitrate dehydratase: Z042_07230.
3) cis-Aconitate <=> Isocitrate. Isocitrate <=> cis-Aconitate + H2O (R01900, EC 4.2.1.3). Catalysed by aconitate hydratase: Z042_00225; aconitate hydratase 2 / 2-methylisocitrate dehydratase: Z042_07230.
4) Isocitrate => Glyoxylate. Isocitrate <=> Succinate + Glyoxylate (R00479, EC 4.1.3.1). Catalysed by isocitrate/methylisocitrate lyase: Z042_09745.
5) Acetyl-CoA + Glyoxylate <=> (S)-Malate. (S)-Malate + CoA <=> Acetyl-CoA + H2O + Glyoxylate (R00472, EC 2.3.3.9). Catalysed by malate synthase: Z042_09750.
6) (S)-Malate <=> Oxaloacetate. (S)-Malate + NAD+ <=> Oxaloacetate + NADH + H+ (R00342, EC 1.1.1.37). Catalysed by malate dehydrogenase: Z042_15105.

Further reactions:
* Acetyl-CoA => Acetoacetyl-CoA. 2 Acetyl-CoA <=> CoA + Acetoacetyl-CoA (R00238, EC 2.3.1.9). Catalysed by acetyl-CoA C-acetyltransferase: Z042_02100, Z042_15725, Z042_16710, Z042_19335.
* (2S)-Ethylmalonyl-CoA <=> (2R)-Ethylmalonyl-CoA (R09979, EC 5.1.99.1). Catalysed by methylmalonyl-CoA/ethylmalonyl-CoA epimerase: Z042_17315.
* (S)-Methylmalonyl-CoA => (R)-Methylmalonyl-CoA. (R)-Methylmalonyl-CoA <=> (S)-Methylmalonyl-CoA (R02765, EC 5.1.99.1). Catalysed by methylmalonyl-CoA/ethylmalonyl-CoA epimerase: Z042_17315.
* 2-Phosphoglycolate => Glycolate. 2-Phosphoglycolate + H2O <=> Glycolate + Orthophosphate (R01334, EC 3.1.3.18). Catalysed by phosphoglycolate phosphatase: Z042_10160.
* Hydrogen peroxide => Oxygen. 2 Hydrogen peroxide <=> Oxygen + 2 H2O (R00009, EC 1.11.1.6). Catalysed by catalase: Z042_03200.
* Glycine => L-Serine. 5,10-Methylenetetrahydrofolate + Glycine + H2O <=> Tetrahydrofolate + L-Serine (R00945, EC 2.1.2.1). Catalysed by glycine hydroxymethyltransferase: Z042_05110.
* Hydroxypyruvate => D-Glycerate. D-Glycerate + NAD+ <=> Hydroxypyruvate + NADH + H+ (R01388, EC 1.1.1.81). Catalysed by glyoxylate/hydroxypyruvate/2-ketogluconate reductase: Z042_12155; glyoxylate/hydroxypyruvate reductase: ghrA (Z042_00905).
* Hydroxypyruvate => D-Glycerate. D-Glycerate + NADP+ <=> Hydroxypyruvate + NADPH + H+ (R01392, EC 1.1.1.79, 1.1.1.81). Catalysed by glyoxylate/hydroxypyruvate/2-ketogluconate reductase: Z042_12155; glyoxylate/hydroxypyruvate reductase: ghrA.
* Glycine => Ammonia. Glycine + Tetrahydrofolate + NAD+ <=> 5,10-Methylenetetrahydrofolate + Ammonia + CO2 + NADH + H+ (R01221, EC 1.4.1.27). Catalysed by glycine cleavage system P protein (glycine dehydrogenase): Z042_06645; dihydrolipoyl dehydrogenase: Z042_07250; glycine cleavage system T protein (aminomethyltransferase): gcvT (Z042_06655); glycine cleavage system H protein: Z042_06650.
* Formate <=> CO2. Formate + NAD+ <=> H+ + CO2 + NADH (R00519, EC 1.17.1.9). Catalysed by formate dehydrogenase major subunit: Z042_12250, Z042_12255; formate dehydrogenase iron-sulfur subunit: Z042_12260, Z042_24960; formate dehydrogenase subunit gamma: Z042_12265, Z042_24965.
* Glycolate <=> Glyoxylate. Glycolate + NADP+ <=> Glyoxylate + NADPH + H+ (R00465, EC 1.1.1.79). Catalysed by glyoxylate/hydroxypyruvate/2-ketogluconate reductase: Z042_12155; glyoxylate/hydroxypyruvate reductase: ghrA.
* L-Glutamate => L-Glutamine. ATP + L-Glutamate + Ammonia <=> ADP + Orthophosphate + L-Glutamine (R00253, EC 6.3.1.2). Catalysed by glutamine synthetase: glnA (Z042_11665).
* D-Glycerate <=> 2-Hydroxy-3-oxopropanoate. D-Glycerate + NAD+ <=> 2-Hydroxy-3-oxopropanoate + NADH + H+ (R01745, EC 1.1.1.60). Catalysed by 2-hydroxy-3-oxopropionate reductase: garR (Z042_16595).
* D-Glycerate <=> 2-Hydroxy-3-oxopropanoate. D-Glycerate + NADP+ <=> 2-Hydroxy-3-oxopropanoate + NADPH + H+ (R01747, EC 1.1.1.60). Catalysed by 2-hydroxy-3-oxopropionate reductase: garR.
* D-Glycerate => 2-Phospho-D-glycerate. D-Glycerate + ATP <=> 2-Phospho-D-glycerate + ADP (R08572, EC 2.7.1.165). Catalysed by glycerate 2-kinase: Z042_16600.
* Acetate => Acetyl-CoA. ATP + Acetate + CoA <=> AMP + Diphosphate + Acetyl-CoA (R00235, EC 6.2.1.1). Catalysed by acetyl-CoA synthetase: Z042_11060.
* 4-Hydroxy-2-oxoglutarate <=> Pyruvate + Glyoxylate (R00470, EC 4.1.3.42). Catalysed by 2-dehydro-3-deoxyphosphogluconate aldolase / (4S)-4-hydroxy-2-oxoglutarate aldolase: Z042_00685, Z042_16400.
* N-Formylderivatives => Formate. N-Formyl-L-glutamate + H2O <=> Formate + L-Glutamate (R00525, EC 3.5.1.68). Catalysed by N-formylglutamate deformylase: Z042_23825.
* N-Formylderivatives => Formate. 10-Formyltetrahydrofolate + H2O <=> Formate + Tetrahydrofolate (R00944, EC 3.5.1.10). Catalysed by formyltetrahydrofolate deformylase: Z042_00460.

The pathway described above: Glyoxylate and dicarboxylate metabolism - Chania multitudinisentens
KEGG pathway sfo00630
Class: Metabolism > Carbohydrate metabolism

Modules complete in this genome:
* Glyoxylate cycle (M00012)
* Glycine cleavage system (M00621)
